# PLD5
Organism: Homo sapiens
Evidence: text mining, prediction, high-throughput screens or automatic expansion of pathway diagrams; not curated as such by hand
Identifier: Q8N7P1
Protein name: Inactive phospholipase D5

Text-mined or predicted regulation:
- TP53 (Cellular tumor antigen p53) regulates transcription of PLD5 [PAZAR, DoRothEA confidence D; PMID 21394211]
- Transcription factors without a cited paper, each regulates transcription of PLD5: CEBPA, CTCF, E2F1, ESR1, FOXA1, GATA3, HNF4A, MITF, SOX2 [PAZAR, DoRothEA confidence D]; EGR1 [HOCOMOCO, PAZAR, DoRothEA confidence C]; MBD2, SMAD4 [ReMap, DoRothEA confidence D]; TFAP2C [JASPAR, PAZAR, DoRothEA confidence C]